EMBL GEMs Nocardioides halotolerans DSM 19273: Fatty Acid Degradation
Organism: Nocardioides halotolerans DSM 19273
3 reactions and 7 genes.
The model file names no subsystems; reactions are grouped by the subsystem or pathway that their identifiers have in BiGG, VMH, KEGG or MetaCyc, so a group may be only a fragment of its pathway.

- Crotonoyl-CoA + H+ + NADH → Butanoyl-CoA + NAD+ in the cytosol. Acyl-CoA dehydrogenase (butanoyl-CoA) (EC 1.3.99.2), encoded by WP_028650183.1 or WP_028653045.1 or WP_028653294.1.
- H+ + Trans-Hex-2-enoyl-CoA + NADH → Hexanoyl-CoA (n-C6:0CoA) + NAD+ in the cytosol. Acyl-CoA dehydrogenase (hexanoyl-CoA) (EC 1.3.1.44), encoded by WP_028650183.1 or WP_028653045.1.
- ATP + CoA + Tetradecanoate (n-C14:0) → AMP + Diphosphate + Tetradecanoyl-CoA (n-C14:0CoA) in the cytosol. Fatty acid  CoA ligase  tetradecanoate, encoded by WP_028650449.1 or WP_028653020.1 or WP_036563480.1 or WP_051247587.1.